Acetyl-CoA biosynthesis in Mycobacterium fragae

Class: Metabolic intermediate biosynthesis. Proteins placed by automatic annotation (unreviewed entries).

Sub-pathway: acetyl-CoA from acetate
Step 1 of 2: acetate kinase (EC 2.7.2.1). Genes: ackA (AWC06_16895, A0A1X1USR2)
  acetate + ATP = acetyl phosphate + ADP [RHEA:11352]
Step 2 of 2: phosphate acetyltransferase (EC 2.3.1.8). Genes: AWC06_16900 (A0A1X1USF7)
  acetyl-CoA + phosphate = acetyl phosphate + CoA [RHEA:19521]
